AGORA2 Lactobacillus salivarius ERR2221215: genome-scale metabolic model of Lactobacillus salivarius ERR2221215 (version 2.01)
AGORA2 reconstructs the metabolism of human-associated microbes: drafts from KBase/ModelSEED refined with the DEMETER pipeline (Heinken et al. 2023, PMID 36658342).

The model has 994 reactions, 896 metabolites and 534 genes. Metabolites by compartment: cytoplasm 770, extracellular 126.
Reactions are grouped by the subsystem they have in other AGORA2 strains.

Subsystems (reactions, genes):
- Exchange/demand reaction: 138, 114
- Transport, extracellular: 128, 79
- Glycerophospholipid metabolism: 112, 16
- Fatty acid synthesis: 107, 7
- Nucleotide interconversion: 48, 24
- Cell wall biosynthesis: 47, 20
- Glycolysis/gluconeogenesis: 30, 31
- Pyrimidine synthesis: 23, 16
- Ubiquinone and other terpenoid-quinone biosynthesis: 19, 2
- Methionine and cysteine metabolism: 18, 15
- Peptide metabolism: 18, 2
- Pentose phosphate pathway: 16, 16
- Pyruvate metabolism: 15, 21
- Arginine and proline metabolism: 14, 10
- Aminosugar metabolism: 14, 17
- Purine synthesis: 11, 13
- Folate metabolism: 11, 6
- Terpenoid backbone biosynthesis: 11, 3
- Fructose and mannose metabolism: 11, 13
- Vitamin B12 metabolism: 10, 0
- Respiration: 10, 13
- Valine, leucine, and isoleucine metabolism: 9, 5
- Glycine, serine, alanine, and threonine metabolism: 9, 9
- Phenylalanine metabolism: 9, 3
- Vitamin B6 metabolism: 8, 4
- CoA synthesis: 8, 6
- Alanine and aspartate metabolism: 8, 10
- Starch and sucrose metabolism: 8, 7
- Citric acid cycle: 8, 6
- Plant polysaccharide degradation: 8, 3
- Lysine metabolism: 7, 5
- Heme synthesis: 7, 0
- Galactose metabolism: 7, 10
- NAD metabolism: 7, 5
- Urea cycle: 5, 3
- Glutamate metabolism: 5, 4
- Squalene and cholesterol synthesis: 5, 5
- Vitamin B2 metabolism: 5, 5
- Butanoate metabolism: 4, 3
- Nucleotide salvage pathway: 4, 4
- Glutathione metabolism: 4, 3
- Cholesterol metabolism: 4, 3
- Thiamine metabolism: 4, 4
- Purine catabolism: 3, 6
- Pyrimidine catabolism: 3, 3
- Lipopolysaccharide biosynthesis: 3, 4
- Inositol phosphate metabolism: 3, 1
- Propanoate metabolism: 3, 4
- Glyoxylate and dicarboxylate metabolism: 3, 2
- Aminobenzoate degradation: 2, 2
- Pentose and glucuronate interconversions: 2, 5
- Fatty acid oxidation: 2, 4
- Nucleotide sugar metabolism: 2, 2
- tRNA Charging: 2, 1
- Biotin metabolism: 1, 3
- Benzoate degradation: 1, 1
- Miscellaneous: 1, 0
- Histidine metabolism: 1, 1
- Oxidative phosphorylation: 1, 1
- Lipoate metabolism: 1, 1
- ROS detoxification: 1, 2
- Others: 1, 1
- Sulfur metabolism: 1, 2
- Tyrosine metabolism: 1, 4
- Unassigned: 1, 1
- Reactions with no subsystem: 1, 0